Organism: Zoysia japonica ssp. nagirizaki
Source: MapMan bin assignment (PLAZA 5.0)

Genes assigned to this bin (2):
- Zjn_sc00009.1.g00010.1.sm.mkhc
- Zjn_sc00067.1.g00010.1.sm.mk

MapMan bin: Protein homeostasis > protein quality control > ER Quality Control (ERQC) machinery > BiP chaperone system > co-chaperone (P58/ERdj6)
Identifier: 19.1.1.2.3
Parent bin: Protein homeostasis > protein quality control > ER Quality Control (ERQC) machinery > BiP chaperone system
